L-isoleucine biosynthesis in Aquiflexum balticum DSM 16537

Class: Amino-acid biosynthesis. Proteins placed by automatic annotation (unreviewed entries).

Sub-pathway: L-isoleucine from 2-oxobutanoate
Step 1 of 4: acetolactate synthase (EC 2.2.1.6). Genes: SAMN00777080_2093 (A0A1W2H3J6), SAMN00777080_2094 (A0A1W2H3M4)
  2 pyruvate + H(+) = (2S)-2-acetolactate + CO2 [RHEA:25249]
Step 3 of 4: dihydroxy-acid dehydratase (EC 4.2.1.9). Genes: ilvD (SAMN00777080_2092, A0A1W2H3P4)
  (2R,3R)-2,3-dihydroxy-3-methylpentanoate = (S)-3-methyl-2-oxopentanoate + H2O [RHEA:27694]
  (2R)-2,3-dihydroxy-3-methylbutanoate = 3-methyl-2-oxobutanoate + H2O [RHEA:24809]
Step 4 of 4: branched-chain-amino-acid transaminase (EC 2.6.1.42). Genes: SAMN00777080_4454 (A0A1W2HB38)
  L-isoleucine + 2-oxoglutarate = (S)-3-methyl-2-oxopentanoate + L-glutamate [RHEA:24801]
  L-leucine + 2-oxoglutarate = 4-methyl-2-oxopentanoate + L-glutamate [RHEA:18321]
  L-valine + 2-oxoglutarate = 3-methyl-2-oxobutanoate + L-glutamate [RHEA:24813]

Not placed at a step:
Other members. Genes: SAMN00777080_2095 (A0A1W2H4G5)
